# DNA damage response > base excision repair (BER) > flap structure-specific endonuclease (FEN1)

Organism: Glycine max
Source: MapMan bin assignment (MapMan store resource 533)

Genes assigned to this bin (2):
- LOC100808044 (flap endonuclease 1-like)
- LOC100792878 (flap endonuclease 1-like)

Identifier: 14.5.8
Parent bin: DNA damage response > base excision repair (BER)
